A KEGG organism pathway
Organism: Klebsiella variicola DSM 15968 (Prokaryotes > Bacteria > Enterobacteria > Klebsiella)
Derived from the reference map by orthology, which does not show that the pathway is active here.

Interactions and regulation (reference wiring, genes placed by orthology):
- Key: -> activation, -| inhibition, => induced expression, =| repressed expression, --- binding, -+- dissociation, ..> indirect effect, -/- lost interaction, ... state change.
- SP68_11610 [MMAB] -> Cob(II)alamin (binding/association)

Genes:
- SP68_11610: ATP:cob(I)alamin adenosyltransferase [K00798; EC 2.5.1.17]
- SP68_16115: methionine synthase [K00548; EC 2.1.1.13]

Name of this pathway: Cobalamin transport and metabolism - Klebsiella variicola DSM 15968
KEGG pathway kvq04980
Class: Organismal Systems > Digestive system
